7,8-dihydroneopterin triphosphate biosynthesis in Streptomyces tsukubensis

Class: Cofactor biosynthesis. Proteins placed by automatic annotation (unreviewed entries).

Sub-pathway: 7,8-dihydroneopterin triphosphate from GTP
Step 1 of 1: GTP cyclohydrolase I (EC 3.5.4.16). Genes: folE (B1H18_22825, A0A1V4A583)
  GTP + H2O = 7,8-dihydroneopterin 3'-triphosphate + formate + H(+) [RHEA:17473]
